Pathway: folate metabolic pathway
Species: Mus musculus
Database: Rat Genome Database Pathway Ontology annotations
Description: Folate metabolism represents the various aspects of the folate cycle and the folate-mediated transfer reactions essential for several biosynthetic pathways. The folate cycle and the folate-mediated one-carbon pathways are part of folate metabolism. Folate compounds are water-soluble forms of vitamin B9.
Identifier: PW:0000140
Parent terms: is a metabolic pathway of cofactors, vitamins, nutrients; part of S-adenosylmethionine homeostasis pathway
Child terms with annotated genes: folate mediated one-carbon metabolic pathway (23); altered folate metabolic pathway (8); folate cycle metabolic pathway (25)
Evidence codes: IEA electronic annotation; ISO sequence orthology

Genes annotated directly (13):
- Dhfr (dihydrofolate reductase): IEA from KEGG; ISO from SMPDB
- Dmgdh (dimethylglycine dehydrogenase precursor): ISO PMID:15358367
- Folh1 (folate hydrolase 1): ISO PMID:9816319
- Folr2 (folate receptor beta): ISO PMID:8445646
- Fpgs (folylpolyglutamyl synthetase): IEA from KEGG; ISO from SMPDB
- Gart (phosphoribosylglycinamide formyltransferase): ISO PMID:12450384
- Ggh (gamma-glutamyl hydrolase): IEA from KEGG; ISO from SMPDB
- Mtr (5-methyltetrahydrofolate-homocysteine methyltransferase): ISO PMID:15845641
- Mtrr (5-methyltetrahydrofolate-homocysteine methyltransferase reductase): ISO PMID:15979034
- Shmt1 (serine hydroxymethyltransferase 1 (soluble)): ISO PMID:15671219
- Shmt2 (serine hydroxymethyltransferase 2 (mitochondrial)): ISO PMID:15671219
- Slc19a1 (solute carrier family 19 (folate transporter), member 1): ISO PMID:11600421
- Tyms (thymidylate synthase): ISO PMID:9894005

Genes annotated directly: IEA from KEGG (10):
- Akp3 (alkaline phosphatase 3, intestine, not Mn requiring)
- Alpi (alkaline phosphatase, intestinal)
- Alpl (alkaline phosphatase, liver/bone/kidney)
- Alppl2 (alkaline phosphatase, placental-like 2)
- Gch1 (GTP cyclohydrolase 1)
- Mocs1 (molybdenum cofactor synthesis 1)
- Mocs2 (molybdenum cofactor synthesis 2)
- Pts (6-pyruvoyl-tetrahydropterin synthase)
- Qdpr (quinoid dihydropteridine reductase)
- Spr (sepiapterin reductase)

Genes annotated directly: ISO from SMPDB (9):
Aldh1l1, Ftcd, Mtfmt, Mthfd1, Mthfd1l, Mthfd2, Mthfr, Mthfs, Slc46a1

Further genes annotated to more specific terms (12):
Slc25a32 Aldh1l2 Amt Mthfd2l Sardh Mthfsl Atic Gnmt Gcsh Gldc Folr1 Dld
